Organism: Orenia metallireducens. Proteins placed by automatic annotation (unreviewed entries).

Other members. Genes: U472_08810 (A0A1C0A788), SAMN06265827_10928 (A0A285GNE5)

Pathway: menaquinone biosynthesis (quinol/quinone metabolism) in Orenia metallireducens.
